A KEGG organism pathway
Organism: Aspergillus nidulans (Eukaryotes > Fungi > Ascomycetes > Eurotiomycetes)
Genes are placed on KEGG's reference pathway by orthology. The organism may not use every step.

## Reactions
- 5-Oxopentanoate <=> Glutarate. 5-Oxopentanoate + NAD+ + H2O <=> Glutarate + NADH + H+ (R02401, EC 1.2.1.20). Catalysed by succinate-semialdehyde dehydrogenase / glutarate-semialdehyde dehydrogenase: ANIA_03829, ANIA_07315, ANIA_10011.
- Glutaryl-CoA => Crotonoyl-CoA. Glutaryl-CoA + Electron-transferring flavoprotein <=> Crotonoyl-CoA + Reduced electron-transferring flavoprotein + CO2 (R02488, EC 1.3.8.6). Catalysed by glutaryl-CoA dehydrogenase: ANIA_02762.
- Crotonoyl-CoA => (S)-3-Hydroxybutanoyl-CoA. (S)-3-Hydroxybutanoyl-CoA <=> Crotonoyl-CoA + H2O (R03026, EC 4.2.1.17). Catalysed by enoyl-CoA hydratase: ANIA_05916, ANIA_09128.
- (S)-3-Hydroxybutanoyl-CoA <=> Acetoacetyl-CoA. (S)-3-Hydroxybutanoyl-CoA + NAD+ <=> Acetoacetyl-CoA + NADH + H+ (R01975, EC 1.1.1.35). Catalysed by 3-hydroxyacyl-CoA dehydrogenase: ANIA_07238.
- Acetoacetyl-CoA => Acetyl-CoA. 2 Acetyl-CoA <=> CoA + Acetoacetyl-CoA (R00238, EC 2.3.1.9). Catalysed by acetyl-CoA C-acetyltransferase: ANIA_01409, ANIA_10512.
- [Dihydrolipoyllysine-residue succinyltransferase] S-glutaryldihydrolipoyllysine => Glutaryl-CoA. Glutaryl-CoA + Enzyme N6-(dihydrolipoyl)lysine <=> CoA + [Dihydrolipoyllysine-residue succinyltransferase] S-glutaryldihydrolipoyllysine (R02571, EC 2.3.1.61). Catalysed by 2-oxoglutarate dehydrogenase E2 component (dihydrolipoamide succinyltransferase): ANIA_03466.
- L-Lysine => N6-(L-1,3-Dicarboxypropyl)-L-lysine. N6-(L-1,3-Dicarboxypropyl)-L-lysine + NAD+ + H2O <=> L-Lysine + 2-Oxoglutarate + NADH + H+ (R00715, EC 1.5.1.7). Catalysed by saccharopine dehydrogenase (NAD+, L-lysine forming): ANIA_02873.
- N6-(L-1,3-Dicarboxypropyl)-L-lysine <=> L-2-Aminoadipate 6-semialdehyde. N6-(L-1,3-Dicarboxypropyl)-L-lysine + NADP+ + H2O <=> L-Glutamate + L-2-Aminoadipate 6-semialdehyde + NADPH + H+ (R02315, EC 1.5.1.10). Catalysed by saccharopine dehydrogenase (NADP+, L-glutamate forming): ANIA_05601.
- L-Pipecolate => (S)-2,3,4,5-Tetrahydropyridine-2-carboxylate. L-Pipecolate + Oxygen <=> (S)-2,3,4,5-Tetrahydropyridine-2-carboxylate + Hydrogen peroxide (R02204, EC 1.5.3.7). Catalysed by sarcosine oxidase / L-pipecolate oxidase: ANIA_02786, ANIA_04975, ANIA_08123, ANIA_08657, ANIA_08982.
- Protein lysine => Protein N6-methyl-L-lysine. Protein lysine + S-Adenosyl-L-methionine <=> Protein N6-methyl-L-lysine + S-Adenosyl-L-homocysteine (R03875, EC 2.1.1.354, 2.1.1.355, 2.1.1.359, 2.1.1.360). Catalysed by [histone H3]-lysine4 N-trimethyltransferase ASH1L: ANIA_04764; [histone H3]-lysine9 N-trimethyltransferase SUV39H: ANIA_01170; [histone H3]-lysine4 N-trimethyltransferase SETD1: ANIA_05795; [histone H3]-lysine79 N-trimethyltransferase: ANIA_00091; [histone H3]-lysine36 N-trimethyltransferase: ANIA_08825.
- Protein N6-methyl-L-lysine => Protein N6,N6-dimethyl-L-lysine. S-Adenosyl-L-methionine + Protein N6-methyl-L-lysine <=> S-Adenosyl-L-homocysteine + Protein N6,N6-dimethyl-L-lysine (R04866, EC 2.1.1.354, 2.1.1.355, 2.1.1.359, 2.1.1.360, 2.1.1.362). Catalysed by [histone H3]-lysine4 N-trimethyltransferase ASH1L: ANIA_04764; [histone H3]-lysine9 N-trimethyltransferase SUV39H: ANIA_01170; [histone H3]-lysine4 N-trimethyltransferase SETD1: ANIA_05795; [histone H3]-lysine79 N-trimethyltransferase: ANIA_00091; [histone H4]-N-methyl-L-lysine20 N-methyltransferase: ANIA_06147; [histone H3]-lysine36 N-trimethyltransferase: ANIA_08825.
- Protein N6,N6-dimethyl-L-lysine => Protein N6,N6,N6-trimethyl-L-lysine. S-Adenosyl-L-methionine + Protein N6,N6-dimethyl-L-lysine <=> S-Adenosyl-L-homocysteine + Protein N6,N6,N6-trimethyl-L-lysine (R04867, EC 2.1.1.354, 2.1.1.355, 2.1.1.359, 2.1.1.360). Catalysed by [histone H3]-lysine4 N-trimethyltransferase ASH1L: ANIA_04764; [histone H3]-lysine9 N-trimethyltransferase SUV39H: ANIA_01170; [histone H3]-lysine4 N-trimethyltransferase SETD1: ANIA_05795; [histone H3]-lysine79 N-trimethyltransferase: ANIA_00091; [histone H3]-lysine36 N-trimethyltransferase: ANIA_08825.
- 4-Trimethylammoniobutanal => 4-Trimethylammoniobutanoate. 4-Trimethylammoniobutanal + NAD+ + H2O <=> 4-Trimethylammoniobutanoate + NADH + H+ (R03283, EC 1.2.1.3). Catalysed by aldehyde dehydrogenase (NAD+): ANIA_00554, ANIA_01689, ANIA_04054, ANIA_04126, ANIA_05435, ANIA_08985, ANIA_09034.

## Compounds on the reference map, across all species
Acetyl-CoA; 2-Oxoglutarate; Glycine; Succinate; L-Lysine; Thiamin diphosphate; Butanoyl-CoA; Acetoacetate; 2-Oxoadipate; Acetoacetyl-CoA; L-Pipecolate; 5-Aminopentanoate; N6-(L-1,3-Dicarboxypropyl)-L-lysine; (S)-2,3,4,5-Tetrahydropyridine-2-carboxylate; Carnitine; Glutarate; Glutaryl-CoA; D-Lysine; Crotonoyl-CoA; L-2-Aminoadipate; 5-Aminopentanamide; (R)-2-Hydroxyglutarate; (3S)-3,6-Diaminohexanoate; (S)-3-Hydroxybutanoyl-CoA; 4-Trimethylammoniobutanal; 4-Trimethylammoniobutanoate; (3S,5S)-3,5-Diaminohexanoate; Procollagen 5-hydroxy-L-lysine; (3S)-3-Hydroxy-N6,N6,N6-trimethyl-L-lysine; Cadaverine; Protein lysine; N6-Acetyl-L-lysine; 5-Acetamidopentanoate; (S)-2-Hydroxyglutarate; 6-Amino-2-oxohexanoate; 5-Oxopentanoate; 5-Phosphooxy-L-lysine; (S)-5-Amino-3-oxohexanoic acid; N6,N6,N6-Trimethyl-L-lysine; D-Lysopine; L-2-Aminoadipate 6-semialdehyde; Delta1-Piperideine-2-carboxylate; 5-(D-Galactosyloxy)-L-lysine-procollagen; (2R,5S)-2,5-Diaminohexanoate; L-3-Aminobutyryl-CoA; Protein N6-methyl-L-lysine; Protein N6,N6-dimethyl-L-lysine; Protein N6,N6,N6-trimethyl-L-lysine; 6-Acetamido-2-oxohexanoate; 2-Amino-5-oxohexanoate; [Dihydrolipoyllysine-residue succinyltransferase] S-glutaryldihydrolipoyllysine; 5-Aminopentanal; Enzyme N6-(lipoyl)lysine; Enzyme N6-(dihydrolipoyl)lysine; L-Hydroxylysine; 4-Carboxy-1-hydroxybutyryl-ThPP

Name of this pathway: Lysine degradation - Aspergillus nidulans
KEGG pathway ani00310
Class: Metabolism > Amino acid metabolism

## Related pathways
- Citrate cycle (TCA cycle); Lysine biosynthesis; Penicillin and cephalosporin biosynthesis; Biotin metabolism
